Cell Envelope Biosynthesis in Kiritimatiella glycovorans L21 Fru AB
Subsystem of EMBL GEMs Kiritimatiella glycovorans L21 Fru AB, a genome-scale metabolic model of Kiritimatiella glycovorans L21 Fru AB. It holds 100 reactions and 30 genes.
The model file names no subsystems; reactions are grouped by the subsystem or pathway that their identifiers have in BiGG, VMH, KEGG or MetaCyc, so a group may be only a fragment of its pathway.

1. 3-oxoacyl-[acyl-carrier-protein] reductase (n-C4:0) (3OAR40), EC 1.1.1.100
   Acetoacetyl-ACP + H+ + NADPH <=> (3R)-3-Hydroxyacyl-[acyl-carrier protein] + NADP+  (cytosol)
   Genes: WP_052880947.1 or WP_052881487.1 or WP_052882017.1 or WP_052882379.1 or WP_052882485.1

2. 3-hydroxyacyl-[acyl-carrier-protein] dehydratase (n-C4:0) (3HAD40), EC 4.2.1.58
   (3R)-3-Hydroxyacyl-[acyl-carrier protein] => But-2-enoyl-[acyl-carrier protein] + H2O  (cytosol)
   Genes: WP_052882962.1

3. Enoyl-[acyl-carrier-protein] reductase (NADH) (n-C4:0) (EAR40x), EC 2.3.1.-
   But-2-enoyl-[acyl-carrier protein] + H+ + NADH => Butyryl-ACP (n-C4:0ACP) + NAD+  (cytosol)

4. 3-oxoacyl-[acyl-carrier-protein] synthase (n-C6:0) (3OAS60), EC 2.3.1.86
   Butyryl-ACP (n-C4:0ACP) + H+ + Malonyl-[acyl-carrier protein] => 3-Oxohexanoyl-[acyl-carrier protein] + Acyl carrier protein + CO2  (cytosol)
   Genes: WP_052880945.1 or WP_052880949.1 or WP_082116699.1

5. 3-oxoacyl-[acyl-carrier-protein] reductase (n-C6:0) (3OAR60), EC 2.3.1.86
   3-Oxohexanoyl-[acyl-carrier protein] + H+ + NADPH <=> (R)-3-Hydroxyhexanoyl-[acyl-carrier protein] + NADP+  (cytosol)
   Genes: WP_052880947.1 or WP_052881487.1 or WP_052882017.1 or WP_052882379.1 or WP_052882485.1

6. 3-hydroxyacyl-[acyl-carrier-protein] dehydratase (n-C6:0) (3HAD60), EC 4.2.1.59
   (R)-3-Hydroxyhexanoyl-[acyl-carrier protein] => H2O + Trans-Hex-2-enoyl-[acyl-carrier protein]  (cytosol)
   Genes: WP_052882962.1

7. Enoyl-[acyl-carrier-protein] reductase (NADH) (n-C6:0) (EAR60x), EC 2.3.1.-
   H+ + NADH + Trans-Hex-2-enoyl-[acyl-carrier protein] => Hexanoyl-ACP (n-C6:0ACP) + NAD+  (cytosol)

8. 3-oxoacyl-[acyl-carrier-protein] synthase (n-C8:0) (3OAS80), EC 2.3.1.86
   H+ + Hexanoyl-ACP (n-C6:0ACP) + Malonyl-[acyl-carrier protein] => 3-Oxooctanoyl-[acyl-carrier protein] + Acyl carrier protein + CO2  (cytosol)
   Genes: WP_052880945.1 or WP_052880949.1 or WP_082116699.1

9. 3-oxoacyl-[acyl-carrier-protein] reductase (n-C8:0) (3OAR80), EC 2.3.1.86
   3-Oxooctanoyl-[acyl-carrier protein] + H+ + NADPH <=> (R)-3-Hydroxyoctanoyl-[acyl-carrier protein] + NADP+  (cytosol)
   Genes: WP_052880947.1 or WP_052881487.1 or WP_052882017.1 or WP_052882379.1 or WP_052882485.1

10. 3-hydroxyacyl-[acyl-carrier-protein] dehydratase (n-C8:0) (3HAD80), EC 4.2.1.59
   (R)-3-Hydroxyoctanoyl-[acyl-carrier protein] => H2O + Trans-Oct-2-enoyl-[acyl-carrier protein]  (cytosol)
   Genes: WP_052882962.1

11. Enoyl-[acyl-carrier-protein] reductase (NADH) (n-C8:0) (EAR80x), EC 2.3.1.-
   H+ + NADH + Trans-Oct-2-enoyl-[acyl-carrier protein] => NAD+ + Octanoyl-ACP (n-C8:0ACP)  (cytosol)

12. 3-oxoacyl-[acyl-carrier-protein] synthase (n-C10:0) (3OAS100), EC 2.3.1.86
   H+ + Malonyl-[acyl-carrier protein] + Octanoyl-ACP (n-C8:0ACP) => 3-Oxodecanoyl-[acyl-carrier protein] + Acyl carrier protein + CO2  (cytosol)
   Genes: WP_052880945.1 or WP_052880949.1 or WP_082116699.1

13. 3-oxoacyl-[acyl-carrier-protein] reductase (n-C10:0) (3OAR100), EC 2.3.1.86
   3-Oxodecanoyl-[acyl-carrier protein] + H+ + NADPH <=> (R)-3-Hydroxydecanoyl-[acyl-carrier protein] + NADP+  (cytosol)
   Genes: WP_052880947.1 or WP_052881487.1 or WP_052882017.1 or WP_052882379.1 or WP_052882485.1

14. 3-hydroxyacyl-[acyl-carrier-protein] dehydratase (n-C10:0) (3HAD100), EC 4.2.1.59
   (R)-3-Hydroxydecanoyl-[acyl-carrier protein] => H2O + Trans-Dec-2-enoyl-[acyl-carrier protein]  (cytosol)
   Genes: WP_052882962.1

15. Enoyl-[acyl-carrier-protein] reductase (NADH) (n-C10:0) (EAR100x), EC 2.3.1.-
   H+ + NADH + Trans-Dec-2-enoyl-[acyl-carrier protein] => Decanoyl-ACP (n-C10:0ACP) + NAD+  (cytosol)

16. 3-oxoacyl-[acyl-carrier-protein] synthase (n-C12:0) (3OAS120), EC 2.3.1.86
   Decanoyl-ACP (n-C10:0ACP) + H+ + Malonyl-[acyl-carrier protein] => 3-Oxododecanoyl-[acyl-carrier protein] + Acyl carrier protein + CO2  (cytosol)
   Genes: WP_052880945.1 or WP_052880949.1 or WP_082116699.1

17. 3-oxoacyl-[acyl-carrier-protein] reductase (n-C12:0) (3OAR120), EC 2.3.1.86
   3-Oxododecanoyl-[acyl-carrier protein] + H+ + NADPH <=> (R)-3-Hydroxydodecanoyl-[acyl-carrier protein] + NADP+  (cytosol)
   Genes: WP_052880947.1 or WP_052881487.1 or WP_052882017.1 or WP_052882379.1 or WP_052882485.1

18. 3-hydroxyacyl-[acyl-carrier-protein] dehydratase (n-C12:0) (3HAD120), EC 4.2.1.59
   (R)-3-Hydroxydodecanoyl-[acyl-carrier protein] => H2O + Trans-Dodec-2-enoyl-[acyl-carrier protein]  (cytosol)
   Genes: WP_052882962.1

19. Enoyl-[acyl-carrier-protein] reductase (NADPH) (n-C12:0) (EAR120y), EC 2.3.1.86
   H+ + NADPH + Trans-Dodec-2-enoyl-[acyl-carrier protein] => Dodecanoyl-ACP (n-C12:0ACP) + NADP+  (cytosol)

20. 3-oxoacyl-[acyl-carrier-protein] synthase (n-C14:0) (3OAS140), EC 2.3.1.86
   Dodecanoyl-ACP (n-C12:0ACP) + H+ + Malonyl-[acyl-carrier protein] => 3-Oxotetradecanoyl-[acyl-carrier protein] + Acyl carrier protein + CO2  (cytosol)
   Genes: WP_052880945.1 or WP_052880949.1 or WP_082116699.1

21. 3-oxoacyl-[acyl-carrier-protein] reductase (n-C14:0) (3OAR140), EC 2.3.1.86
   3-Oxotetradecanoyl-[acyl-carrier protein] + H+ + NADPH <=> (R)-3-Hydroxytetradecanoyl-[acyl-carrier protein] + NADP+  (cytosol)
   Genes: WP_052880947.1 or WP_052881487.1 or WP_052882017.1 or WP_052882379.1 or WP_052882485.1

22. 3-hydroxyacyl-[acyl-carrier-protein] dehydratase (n-C14:0) (3HAD140), EC 4.2.1.59
   (R)-3-Hydroxytetradecanoyl-[acyl-carrier protein] => H2O + Trans-Tetradec-2-enoyl-[acyl-carrier protein]  (cytosol)
   Genes: WP_052882962.1

23. Enoyl-[acyl-carrier-protein] reductase (NADH) (n-C14:0) (EAR140x), EC 2.3.1.-
   H+ + NADH + Trans-Tetradec-2-enoyl-[acyl-carrier protein] => Myristoyl-ACP (n-C14:0ACP) + NAD+  (cytosol)

24. 3-oxoacyl-[acyl-carrier-protein] synthase (n-C16:0) (3OAS160), EC 2.3.1.86
   H+ + Malonyl-[acyl-carrier protein] + Myristoyl-ACP (n-C14:0ACP) => 3-Oxohexadecanoyl-[acyl-carrier protein] + Acyl carrier protein + CO2  (cytosol)
   Genes: WP_052880945.1 or WP_052880949.1 or WP_082116699.1

25. 3-oxoacyl-[acyl-carrier-protein] reductase (n-C16:0) (3OAR160), EC 2.3.1.86
   3-Oxohexadecanoyl-[acyl-carrier protein] + H+ + NADPH <=> R-3-hydroxypalmitoyl-[acyl-carrier protein] + NADP+  (cytosol)
   Genes: WP_052880947.1 or WP_052881487.1 or WP_052882017.1 or WP_052882379.1 or WP_052882485.1

26. 3-hydroxyacyl-[acyl-carrier-protein] dehydratase (n-C16:0) (3HAD160), EC 4.2.1.59
   R-3-hydroxypalmitoyl-[acyl-carrier protein] => H2O + Trans-Hexadec-2-enoyl-[acyl-carrier protein]  (cytosol)
   Genes: WP_052882962.1

27. Enoyl-[acyl-carrier-protein] reductase (NADH) (n-C16:0) (EAR160x), EC 1.3.1.9
   H+ + NADH + Trans-Hexadec-2-enoyl-[acyl-carrier protein] => NAD+ + Palmitoyl-ACP (n-C16:0ACP)  (cytosol)

28. 3-oxoacyl-[acyl-carrier-protein] synthase (n-C18:0) (3OAS180), EC 2.3.1.41
   H+ + Malonyl-[acyl-carrier protein] + Palmitoyl-ACP (n-C16:0ACP) => 3-Oxooctadecanoyl-[acyl-carrier protein] + Acyl carrier protein + CO2  (cytosol)
   Genes: WP_052880945.1 or WP_052880949.1 or WP_082116699.1

29. 3-oxoacyl-[acyl-carrier-protein] reductase (n-C18:0) (3OAR180), EC 1.1.1.100
   3-Oxooctadecanoyl-[acyl-carrier protein] + H+ + NADPH <=> (R)-3-Hydroxyoctadecanoyl-[acyl-carrier protein] + NADP+  (cytosol)
   Genes: WP_052880947.1 or WP_052881487.1 or WP_052882017.1 or WP_052882379.1 or WP_052882485.1

30. 3-hydroxyacyl-[acyl-carrier-protein] dehydratase (n-C18:0) (3HAD180), EC 4.2.1.61
   (R)-3-Hydroxyoctadecanoyl-[acyl-carrier protein] => H2O + Trans-octadec-2-enoyl-[acyl-carrier protein]  (cytosol)
   Genes: WP_052882962.1

31. Enoyl-[acyl-carrier-protein] reductase (NADH) (n-C18:0) (EAR180x), EC 1.3.1.9
   H+ + NADH + Trans-octadec-2-enoyl-[acyl-carrier protein] => NAD+ + Octadecanoyl-ACP (n-C18:0ACP)  (cytosol)

32. Acyl-[acyl-carrier-protein] synthetase (n-C14:0) (AACPS1), EC 6.2.1.20
   Acyl carrier protein + ATP + Tetradecanoate (n-C14:0) => AMP + Myristoyl-ACP (n-C14:0ACP) + Diphosphate  (cytosol)

33. Acyl-[acyl-carrier-protein] synthetase  (n-C14:1) (AACPS2), EC 6.2.1.20
   Acyl carrier protein + ATP + Tetradecenoate (n-C14:1) => AMP + Diphosphate + Cis-tetradec-7-enoyl-[acyl-carrier protein] (n-C14:1)  (cytosol)

34. 3-oxoacyl-[acyl-carrier-protein] synthase (n-C16:1) (3OAS161), EC 2.3.1.41
   H+ + Malonyl-[acyl-carrier protein] + Cis-tetradec-7-enoyl-[acyl-carrier protein] (n-C14:1) => 3-oxo-cis-palm-9-eoyl-[acyl-carrier protein] + Acyl carrier protein + CO2  (cytosol)
   Genes: WP_052880945.1 or WP_052880949.1 or WP_082116699.1

35. 3-oxoacyl-[acyl-carrier-protein] reductase (n-C16:1) (3OAR161), EC 1.1.1.100
   3-oxo-cis-palm-9-eoyl-[acyl-carrier protein] + H+ + NADPH => (R)-3-hydroxy-cis-palm-9-eoyl-[acyl-carrier protein] + NADP+  (cytosol)
   Genes: WP_052880947.1 or WP_052881487.1 or WP_052882017.1 or WP_052882379.1 or WP_052882485.1

36. 3-hydroxyacyl-[acyl-carrier-protein] dehydratase (n-C16:1) (3HAD161), EC 4.2.1.61
   (R)-3-hydroxy-cis-palm-9-eoyl-[acyl-carrier protein] => H2O + Trans-3-cis-9-palmitoleoyl-[acyl-carrier protein]  (cytosol)
   Genes: WP_052882962.1

37. Enoyl-[acyl-carrier-protein] reductase (NADPH) (n-C16:1) (EAR161y), EC 1.3.1.10
   H+ + NADPH + Trans-3-cis-9-palmitoleoyl-[acyl-carrier protein] => Cis-hexadec-9-enoyl-[acyl-carrier protein] (n-C16:1) + NADP+  (cytosol)

38. 3-oxoacyl-[acyl-carrier-protein] synthase (n-C18:1) (3OAS181), EC 2.3.1.179
   H+ + Cis-hexadec-9-enoyl-[acyl-carrier protein] (n-C16:1) + Malonyl-[acyl-carrier protein] => 3-oxo-cis-vacc-11-enoyl-[acyl-carrier protein] + Acyl carrier protein + CO2  (cytosol)
   Genes: WP_052880945.1 or WP_052880949.1 or WP_082116699.1

39. 3-oxoacyl-[acyl-carrier-protein] reductase (n-C18:1) (3OAR181), EC 1.1.1.100
   3-oxo-cis-vacc-11-enoyl-[acyl-carrier protein] + H+ + NADPH => (R)-3-hydroxy-cis-vacc-11-enoyl-[acyl-carrier protein] + NADP+  (cytosol)
   Genes: WP_052880947.1 or WP_052881487.1 or WP_052882017.1 or WP_052882379.1 or WP_052882485.1

40. 3-hydroxyacyl-[acyl-carrier-protein] dehydratase (n-C18:1) (3HAD181), EC 4.2.1.61
   (R)-3-hydroxy-cis-vacc-11-enoyl-[acyl-carrier protein] => H2O + Trans-3-cis-11-vacceoyl-[acyl-carrier protein]  (cytosol)
   Genes: WP_052882962.1

41. Enoyl-[acyl-carrier-protein] reductase (NADH) (n-C18:1) (EAR181x), EC 1.3.1.9
   H+ + NADH + Trans-3-cis-11-vacceoyl-[acyl-carrier protein] => NAD+ + Cis-octadec-11-enoyl-[acyl-carrier protein] (n-C18:1)  (cytosol)

42. Acyl-[acyl-carrier-protein] synthetase  (n-C16:0) (AACPS3), EC 6.2.1.20
   Acyl carrier protein + ATP + Hexadecanoate (n-C16:0) => AMP + Palmitoyl-ACP (n-C16:0ACP) + Diphosphate  (cytosol)

43. Acyl-[acyl-carrier-protein] synthetase  (n-C16:1) (AACPS4)
   Acyl carrier protein + ATP + Hexadecenoate (n-C16:1) => AMP + Cis-hexadec-9-enoyl-[acyl-carrier protein] (n-C16:1) + Diphosphate  (cytosol)

44. Acyl-[acyl-carrier-protein] synthetase  (n-C18:1) (AACPS5)
   Acyl carrier protein + ATP + Octadecenoate (n-C18:1) => AMP + Cis-octadec-11-enoyl-[acyl-carrier protein] (n-C18:1) + Diphosphate  (cytosol)

45. Acyl-[acyl-carrier-protein] synthetase  (n-C18:0) (AACPS6), EC 6.2.1.20
   Acyl carrier protein + ATP + Octadecanoate (n-C18:0) => AMP + Octadecanoyl-ACP (n-C18:0ACP) + Diphosphate  (cytosol)

46. Acyl-[acyl-carrier-protein] synthetase  (n-C12:0) (AACPS7), EC 6.2.1.
   Acyl carrier protein + ATP + Dodecanoate (n-C12:0) => AMP + Dodecanoyl-ACP (n-C12:0ACP) + Diphosphate  (cytosol)

47. Acyl-[acyl-carrier-protein] synthetase  (n-C10:0) (AACPS8), EC 6.2.1.20
   Acyl carrier protein + ATP + Decanoate (n-C10:0) => AMP + Decanoyl-ACP (n-C10:0ACP) + Diphosphate  (cytosol)

48. Trans-2-decenoyl-ACP isomerase (T2DECAI)
   Trans-Dec-2-enoyl-[acyl-carrier protein] <=> Cis-dec-3-enoyl-[acyl-carrier protein] (n-C10:1)  (cytosol)
   Genes: WP_052882962.1

49. 3-oxoacyl-[acyl-carrier-protein] synthase (n-C12:1) (3OAS121), EC 2.3.1.41
   Cis-dec-3-enoyl-[acyl-carrier protein] (n-C10:1) + H+ + Malonyl-[acyl-carrier protein] => 3-oxo-cis-dodec-5-enoyl-[acyl-carrier protein] + Acyl carrier protein + CO2  (cytosol)
   Genes: WP_052880945.1 or WP_052880949.1 or WP_082116699.1

50. 3-oxoacyl-[acyl-carrier-protein] reductase (n-C12:1) (3OAR121), EC 1.1.1.100
   3-oxo-cis-dodec-5-enoyl-[acyl-carrier protein] + H+ + NADPH => (R)-3-hydroxy-cis-dodec-5-enoyl-[acyl-carrier protein] + NADP+  (cytosol)
   Genes: WP_052880947.1 or WP_052881487.1 or WP_052882017.1 or WP_052882379.1 or WP_052882485.1

51. 3-hydroxyacyl-[acyl-carrier-protein] dehydratase (n-C12:1) (3HAD121), EC 4.2.1.61
   (R)-3-hydroxy-cis-dodec-5-enoyl-[acyl-carrier protein] => H2O + Trans-3-cis-5-dodecenoyl-[acyl-carrier protein]  (cytosol)
   Genes: WP_052882962.1

52. Enoyl-[acyl-carrier-protein] reductase (NADH) (n-C12:1) (EAR121x), EC 1.3.1.9
   H+ + NADH + Trans-3-cis-5-dodecenoyl-[acyl-carrier protein] => Cis-dodec-5-enoyl-[acyl-carrier protein] (n-C12:1) + NAD+  (cytosol)

53. 3-oxoacyl-[acyl-carrier-protein] synthase (n-C14:1) (3OAS141), EC 2.3.1.41
   Cis-dodec-5-enoyl-[acyl-carrier protein] (n-C12:1) + H+ + Malonyl-[acyl-carrier protein] => 3-oxo-cis-myristol-7-eoyl-[acyl-carrier protein] + Acyl carrier protein + CO2  (cytosol)
   Genes: WP_052880945.1 or WP_052880949.1 or WP_082116699.1

54. 3-oxoacyl-[acyl-carrier-protein] reductase (n-C14:1) (3OAR141), EC 1.1.1.100
   3-oxo-cis-myristol-7-eoyl-[acyl-carrier protein] + H+ + NADPH => (R)-3-hydroxy-cis-myristol-7-eoyl-[acyl-carrier protein] + NADP+  (cytosol)
   Genes: WP_052880947.1 or WP_052881487.1 or WP_052882017.1 or WP_052882379.1 or WP_052882485.1

55. 3-hydroxyacyl-[acyl-carrier-protein] dehydratase (n-C14:1) (3HAD141), EC 4.2.1.61
   (R)-3-hydroxy-cis-myristol-7-eoyl-[acyl-carrier protein] => H2O + Trans-3-cis-7-myristoleoyl-[acyl-carrier protein]  (cytosol)
   Genes: WP_052882962.1

56. Enoyl-[acyl-carrier-protein] reductase (NADH) (n-C14:1) (EAR141x), EC 1.3.1.9
   H+ + NADH + Trans-3-cis-7-myristoleoyl-[acyl-carrier protein] => NAD+ + Cis-tetradec-7-enoyl-[acyl-carrier protein] (n-C14:1)  (cytosol)

57. D-alanine-D-alanine ligase (reversible) (ALAALAr), EC 6.3.2.4
   2 D-Alanine + ATP <=> ADP + D-Alanyl-D-alanine + H+ + Phosphate  (cytosol)
   Genes: WP_052881145.1

58. UDP-N-acetylmuramoyl-L-alanyl-D-glutamyl-meso-2,6-diaminopimeloyl-D-alanyl-D-alanine synthetase (UGMDDS), EC 6.3.2.10
   D-Alanyl-D-alanine + ATP + UDP-N-acetylmuramoyl-L-alanyl-D-gamma-glutamyl-meso-2,6-diaminopimelate => ADP + H+ + Phosphate + UDP-N-acetylmuramoyl-L-alanyl-D-glutamyl-meso-2,6-diaminopimeloyl-D-alanyl-D-alanine  (cytosol)
   Genes: WP_052882271.1

59. Phospho-N-acetylmuramoyl-pentapeptide-transferase (meso-2,6-diaminopimelate) (PAPPT3), EC 2.7.8.13
   Undecaprenyl phosphate + UDP-N-acetylmuramoyl-L-alanyl-D-glutamyl-meso-2,6-diaminopimeloyl-D-alanyl-D-alanine => Undecaprenyl-diphospho-N-acetylmuramoyl-L-alanyl-D-glutamyl-meso-2,6-diaminopimeloyl-D-alanyl-D-alanine + UMP  (cytosol)
   Genes: WP_052882270.1

60. UDP-N-acetylglucosamine-N-acetylmuramyl-(pentapeptide)pyrophosphoryl-undecaprenol N-acetylglucosamine transferase (UAGPT3), EC 2.4.1.227
   UDP-N-acetyl-D-glucosamine + Undecaprenyl-diphospho-N-acetylmuramoyl-L-alanyl-D-glutamyl-meso-2,6-diaminopimeloyl-D-alanyl-D-alanine => H+ + Undecaprenyl-diphospho-N-acetylmuramoyl-(N-acetylglucosamine)-L-ala-D-glu-meso-2,6-diaminopimeloyl-D-ala-D-ala + UDP  (cytosol)
   Genes: WP_052881713.1

61. Fatty-acid-CoA ligase (decanoate transport via vectoral Co-A coupling) (FACOAL100t2pp)
   ATP [cytosol] + CoA [cytosol] + Decanoate (n-C10:0) [periplasm] + H+ [periplasm] => AMP [cytosol] + Decanoyl-CoA (n-C10:0CoA) [cytosol] + H+ [cytosol] + Diphosphate [cytosol]
   Genes: WP_052880846.1

62. Fatty-acid-CoA thioesterase (decanoate) (FACOAE100), EC 3.1.2.2
   Decanoyl-CoA (n-C10:0CoA) + H2O => CoA + Decanoate (n-C10:0) + H+  (cytosol)

63. Fatty-acid-CoA ligase (dodecanoate transport via vectoral Co-A coupling) (FACOAL120t2pp)
   ATP [cytosol] + CoA [cytosol] + Dodecanoate (n-C12:0) [periplasm] + H+ [periplasm] => AMP [cytosol] + Dodecanoyl-CoA (n-C12:0CoA) [cytosol] + H+ [cytosol] + Diphosphate [cytosol]
   Genes: WP_052880846.1

64. Fatty-acid-CoA thioesterase (dodecanoate) (FACOAE120), EC 3.1.2.2
   Dodecanoyl-CoA (n-C12:0CoA) + H2O => CoA + Dodecanoate (n-C12:0) + H+  (cytosol)

65. Fatty-acid-CoA ligase (tetradecanoate transport via vectoral Co-A coupling) (FACOAL140t2pp)
   ATP [cytosol] + CoA [cytosol] + H+ [periplasm] + Tetradecanoate (n-C14:0) [periplasm] => AMP [cytosol] + H+ [cytosol] + Diphosphate [cytosol] + Tetradecanoyl-CoA (n-C14:0CoA) [cytosol]
   Genes: WP_052880846.1

66. Fatty-acid-CoA thioesterase (tetradecanoate) (FACOAE140), EC 3.1.2.2
   H2O + Tetradecanoyl-CoA (n-C14:0CoA) => CoA + H+ + Tetradecanoate (n-C14:0)  (cytosol)

67. Fatty-acid-CoA ligase (tetradecenoate transport via vectoral Co-A coupling) (FACOAL141t2pp)
   ATP [cytosol] + CoA [cytosol] + H+ [periplasm] + Tetradecenoate (n-C14:1) [periplasm] => AMP [cytosol] + H+ [cytosol] + Diphosphate [cytosol] + Tetradecenoyl-CoA (n-C14:1CoA) [cytosol]
   Genes: WP_052880846.1

68. Fatty-acid-CoA thioesterase (tetradecenoate) (FACOAE141)
   H2O + Tetradecenoyl-CoA (n-C14:1CoA) => CoA + H+ + Tetradecenoate (n-C14:1)  (cytosol)

69. Fatty-acid-CoA ligase (hexadecanoate transport via vectoral Co-A coupling) (FACOAL160t2pp)
   ATP [cytosol] + CoA [cytosol] + H+ [periplasm] + Hexadecanoate (n-C16:0) [periplasm] => AMP [cytosol] + H+ [cytosol] + Palmitoyl-CoA (n-C16:0CoA) [cytosol] + Diphosphate [cytosol]
   Genes: WP_052880846.1

70. Fatty-acid-CoA ligase (hexadecenoate transport via vectoral Co-A coupling) (FACOAL161t2pp)
   ATP [cytosol] + CoA [cytosol] + H+ [periplasm] + Hexadecenoate (n-C16:1) [periplasm] => AMP [cytosol] + H+ [cytosol] + Hexadecenoyl-CoA (n-C16:1CoA) [cytosol] + Diphosphate [cytosol]
   Genes: WP_052880846.1

71. Fatty-acid-CoA thioesterase (hexadecenoate) (FACOAE161)
   H2O + Hexadecenoyl-CoA (n-C16:1CoA) => CoA + H+ + Hexadecenoate (n-C16:1)  (cytosol)

72. Fatty-acid-CoA ligase (octadecanoate transport via vectoral Co-A coupling) (FACOAL180t2pp)
   ATP [cytosol] + CoA [cytosol] + H+ [periplasm] + Octadecanoate (n-C18:0) [periplasm] => AMP [cytosol] + H+ [cytosol] + Diphosphate [cytosol] + Stearoyl-CoA (n-C18:0CoA) [cytosol]
   Genes: WP_052880846.1

73. Fatty-acid-CoA thioesterase (octadecanoate) (FACOAE180), EC 3.1.2.2
   H2O + Stearoyl-CoA (n-C18:0CoA) => CoA + H+ + Octadecanoate (n-C18:0)  (cytosol)

74. Fatty-acid-CoA ligase (octadecenoate transport via vectoral Co-A coupling) (FACOAL181t2pp)
   ATP [cytosol] + CoA [cytosol] + H+ [periplasm] + Octadecenoate (n-C18:1) [periplasm] => AMP [cytosol] + H+ [cytosol] + Octadecenoyl-CoA (n-C18:1CoA) [cytosol] + Diphosphate [cytosol]
   Genes: WP_052880846.1

75. Fatty-acid-CoA thioesterase (octadecenoate) (FACOAE181)
   H2O + Octadecenoyl-CoA (n-C18:1CoA) => CoA + H+ + Octadecenoate (n-C18:1)  (cytosol)

76. Fatty-acid-CoA ligase (hexanoate transport via vectoral Co-A coupling) (FACOAL60t2pp)
   ATP [cytosol] + CoA [cytosol] + H+ [periplasm] + Hexanoate (n-C6:0) [periplasm] => AMP [cytosol] + H+ [cytosol] + Hexanoyl-CoA (n-C6:0CoA) [cytosol] + Diphosphate [cytosol]
   Genes: WP_052880846.1

77. Fatty-acid-CoA thioesterase (hexanoate) (FACOAE60)
   H2O + Hexanoyl-CoA (n-C6:0CoA) => CoA + H+ + Hexanoate (n-C6:0)  (cytosol)

78. Fatty-acid-CoA ligase (octanoate transport via vectoral Co-A coupling) (FACOAL80t2pp)
   ATP [cytosol] + CoA [cytosol] + H+ [periplasm] + Octanoate (n-C8:0) [periplasm] => AMP [cytosol] + H+ [cytosol] + Octanoyl-CoA (n-C8:0CoA) [cytosol] + Diphosphate [cytosol]
   Genes: WP_052880846.1

79. Fatty-acid-CoA thioesterase (octanoate) (FACOAE80)
   H2O + Octanoyl-CoA (n-C8:0CoA) => CoA + H+ + Octanoate (n-C8:0)  (cytosol)

80. Glucosamine-1-phosphate N-acetyltransferase (G1PACT), EC 2.3.1.157
   Acetyl-CoA + D-Glucosamine 1-phosphate => N-Acetyl-D-glucosamine 1-phosphate + CoA + H+  (cytosol)
   Genes: WP_052881374.1 or WP_052881823.1

81. UDP-N-acetylglucosamine diphosphorylase (UAGDP), EC 2.7.7.23
   N-Acetyl-D-glucosamine 1-phosphate + H+ + UTP => Diphosphate + UDP-N-acetyl-D-glucosamine  (cytosol)
   Genes: WP_052881374.1 or WP_052881823.1

82. UDP-N-acetylglucosamine 1-carboxyvinyltransferase (UAGCVT), EC 2.5.1.7
   Phosphoenolpyruvate + UDP-N-acetyl-D-glucosamine => Phosphate + UDP-N-acetyl-3-O-(1-carboxyvinyl)-D-glucosamine  (cytosol)
   Genes: WP_052882398.1

83. UDP-N-acetylenolpyruvoylglucosamine reductase (UAPGR), EC 1.3.1.98
   H+ + NADPH + UDP-N-acetyl-3-O-(1-carboxyvinyl)-D-glucosamine => NADP+ + UDP-N-acetylmuramate  (cytosol)
   Genes: WP_052881741.1

84. UDP-N-acetylmuramoyl-L-alanine synthetase (UAMAS), EC 6.3.2.8
   L-Alanine + ATP + UDP-N-acetylmuramate => ADP + H+ + Phosphate + UDP-N-acetylmuramoyl-L-alanine  (cytosol)
   Genes: WP_052882586.1 or WP_082116550.1

85. UDP-N-acetylmuramoyl-L-alanyl-D-glutamate synthetase (UAMAGS), EC 6.3.2.9
   ATP + D-Glutamate + UDP-N-acetylmuramoyl-L-alanine => ADP + H+ + Phosphate + UDP-N-acetylmuramoyl-L-alanyl-D-glutamate  (cytosol)
   Genes: WP_052882269.1

86. UDP-N-acetylmuramoyl-L-alanyl-D-glutamyl-meso-2,6-diaminopimelate synthetase (UAAGDS), EC 6.3.2.13
   Meso-2,6-Diaminoheptanedioate + ATP + UDP-N-acetylmuramoyl-L-alanyl-D-glutamate => ADP + H+ + Phosphate + UDP-N-acetylmuramoyl-L-alanyl-D-gamma-glutamyl-meso-2,6-diaminopimelate  (cytosol)
   Genes: WP_052882272.1

87. Glutamine-fructose-6-phosphate transaminase (GF6PTA), EC 2.6.1.16
   D-Fructose 6-phosphate + L-Glutamine => D-Glucosamine 6-phosphate + L-Glutamate  (cytosol)
   Genes: WP_052881397.1

88. Phosphoglucosamine mutase (PGAMT), EC 5.4.2.10
   D-Glucosamine 1-phosphate <=> D-Glucosamine 6-phosphate  (cytosol)
   Genes: WP_052881375.1

89. Glutamate racemase (GLUR), EC 5.1.1.3
   D-Glutamate <=> L-Glutamate  (cytosol)

90. Mannose-1-phosphate guanylyltransferase (GDP) (MAN1PT2), EC 2.7.7.22
   GDP + H+ + D-Mannose 1-phosphate => GDP-D-mannose + Phosphate  (cytosol)
   Genes: WP_052882006.1

91. GDP-mannose mannosyl hydrolase (GDPMNH)
   GDP-D-mannose + H2O => GDP + H+ + D-Mannose  (cytosol)

92. Murein D,D-carboxypeptidase (murein5px4p) (periplasm) (MDDCP1ex), EC 3.4.16.4
   H2O + Two disacharide linked murein units, pentapeptide crosslinked tetrapeptide (A2pm->D-ala) (middle of chain) => D-Alanine + Two disacharide linked murein units, tetrapeptide corsslinked tetrapeptide (A2pm->D-ala) (middle of chain)  (extracellular space)
   Genes: WP_082116751.1

93. Murein D,D-carboxypeptidase (murein5px4px4p) (periplasm) (MDDCP2ex), EC 3.4.16.4
   H2O + Three disacharide linked murein units (pentapeptide crosslinked tetrapeptide (A2pm->D-ala) tetrapeptide corsslinked tetrapeptide (A2pm->D-ala)) (middle of chain) => D-Alanine + Three disacharide linked murein units (tetrapeptide crosslinked tetrapeptide (A2pm->D-ala) & tetrapeptide corsslinked tetrapeptide (A2pm->D-ala)) (middle of chain)  (extracellular space)
   Genes: WP_082116751.1

94. Murein D,D-carboxypeptidase (murein5p5p) (periplasm) (MDDCP3ex), EC 3.4.16.4
   H2O + Two linked disacharide pentapeptide murein units (uncrosslinked, middle of chain) => D-Alanine + Two linked disacharide pentapeptide and tetrapeptide murein units (uncrosslinked, middle of chain)  (extracellular space)
   Genes: WP_082116751.1

95. Murein D,D-carboxypeptidase (murein5p4p) (periplasm) (MDDCP4ex), EC 3.4.16.4
   H2O + Two linked disacharide pentapeptide and tetrapeptide murein units (uncrosslinked, middle of chain) => D-Alanine + Two linked disacharide tetrapeptide murein units (uncrosslinked, middle of chain)  (extracellular space)
   Genes: WP_082116751.1

96. Murein D,D-carboxypeptidase (murein5p3p) (periplasm) (MDDCP5ex), EC 3.4.16.4
   H2O + Two linked disacharide pentapeptide and tripeptide murein units (uncrosslinked, middle of chain) => D-Alanine + Two linked disacharide tetrapeptide and tripeptide murein units (uncrosslinked, middle of chain)  (extracellular space)
   Genes: WP_082116751.1

97. Undecaprenyl-diphosphatase (UDCPDP)
   H2O + Undecaprenyl diphosphate => H+ + Phosphate + Undecaprenyl phosphate  (cytosol)
   Genes: WP_082116464.1

98. Undecaprenyl phosphate 4-amino-4-deoxy L-arabinose synthase (UPLA4NT)
   Undecaprenyl phosphate + Uridine 5''-diphospho-{beta}-4-deoxy-4-amino-L-arabinose => Undecaprenyl phosphate-4-amino-4-deoxy-L-arabinose + UDP  (cytosol)
   Genes: WP_074041437.1

99. Undecaprenyl-diphosphatase (periplasm) (UDCPDPex)
   H2O + Undecaprenyl diphosphate => H+ + Phosphate + Undecaprenyl phosphate  (extracellular space)
   Genes: WP_082116464.1

100. UDPglucose 6-dehydrogenase (UDPGD), EC 1.1.1.22
   H2O + 2 NAD+ + UDPglucose => 3 H+ + 2 NADH + UDP-D-glucuronate  (cytosol)
   Genes: WP_074041592.1 or WP_082116575.1